Sphingolipid metabolism in Exophiala mesophila

Class: Lipid metabolism. Proteins placed by automatic annotation (unreviewed entries).

Member: sphingolipid 4-desaturase (EC 1.14.19.17). Genes: PV10_03687 (A0A0D1WT59)
  an N-acylsphinganine + 2 Fe(II)-[cytochrome b5] + O2 + 2 H(+) = an N-acylsphing-4-enine + 2 Fe(III)-[cytochrome b5] + 2 H2O [RHEA:46544]
Other members. Genes: PV10_03949 (A0A0D1XWS4), PV10_00208 (A0A0D1Y6I3)
